Nitrate reduction (assimilation) in Caballeronia humi

Class: Nitrogen metabolism. Proteins placed by automatic annotation (unreviewed entries).

Other members. Genes: AWB65_03507 (A0A158HN86)
